Methylglyoxal Metabolism in Amycolatopsis australiensis DSM 44671
Subsystem of EMBL GEMs Amycolatopsis australiensis DSM 44671, a genome-scale metabolic model of Amycolatopsis australiensis DSM 44671. It holds 4 reactions and 10 genes.
The model file names no subsystems; reactions are grouped by the subsystem or pathway that their identifiers have in BiGG, VMH, KEGG or MetaCyc, so a group may be only a fragment of its pathway.

1. Methylglyoxal synthase (MGSA), EC 4.2.3.3
   Dihydroxyacetone phosphate -> Methylglyoxal + Phosphate  (cytosol)
   Genes: WP_072478847.1 (can also be spontaneous)

2. Aldose reductase (methylglyoxal) (ALR2), EC 1.1.1.-
   H+ + Methylglyoxal + NADPH -> Acetol + NADP+  (cytosol)
   Genes: WP_072477378.1 or WP_072477879.1 or WP_072478268.1 or WP_072478592.1 or WP_072478765.1 or WP_072482045.1

3. Lactoylglutathione lyase (LGTHL), EC 4.4.1.5
   Reduced glutathione + Methylglyoxal -> (R)-S-Lactoylglutathione  (cytosol)
   Genes: WP_072475932.1

4. Hydroxyacylglutathione hydrolase (GLYOX), EC 3.1.2.6
   H2O + (R)-S-Lactoylglutathione -> Reduced glutathione + H+ + D-Lactate  (cytosol)
   Genes: WP_072476411.1 or WP_072478726.1

Genes: WP_072477378.1, WP_072477879.1, WP_072478268.1, WP_072478592.1, WP_072478765.1, WP_072482045.1, WP_072476411.1, WP_072478726.1, WP_072475932.1, WP_072478847.1